Thiamine diphosphate biosynthesis in Corynebacterium kroppenstedtii DSM 44385

Class: Cofactor biosynthesis. Proteins placed by automatic annotation (unreviewed entries).

Sub-pathway: 4-amino-2-methyl-5-diphosphomethylpyrimidine from 5-amino-1-(5-phospho-D-ribosyl)imidazole
Step 2 of 3: hydroxymethylpyrimidine kinase (EC 2.7.1.49); phosphooxymethylpyrimidine kinase (EC 2.7.4.7). Genes: thiD (ckrop_1703, C4LKS0)
  4-amino-5-hydroxymethyl-2-methylpyrimidine + ATP = 4-amino-2-methyl-5-(phosphooxymethyl)pyrimidine + ADP + H(+) [RHEA:23096]
  4-amino-2-methyl-5-(phosphooxymethyl)pyrimidine + ATP = 4-amino-2-methyl-5-(diphosphooxymethyl)pyrimidine + ADP [RHEA:19893]

Sub-pathway: thiamine phosphate from 4-amino-2-methyl-5-diphosphomethylpyrimidine and 4-methyl-5-(2-phosphoethyl)-thiazole
Step 1 of 1: thiamine phosphate synthase (EC 2.5.1.3). Genes: thiE (ckrop_1710, C4LKS6)
  2-[(2R,5Z)-2-carboxy-4-methylthiazol-5(2H)-ylidene]ethyl phosphate + 4-amino-2-methyl-5-(diphosphooxymethyl)pyrimidine + 2 H(+) = thiamine phosphate + CO2 + diphosphate [RHEA:47844]
  2-(2-carboxy-4-methylthiazol-5-yl)ethyl phosphate + 4-amino-2-methyl-5-(diphosphooxymethyl)pyrimidine + 2 H(+) = thiamine phosphate + CO2 + diphosphate [RHEA:47848]
  4-methyl-5-(2-phosphooxyethyl)-thiazole + 4-amino-2-methyl-5-(diphosphooxymethyl)pyrimidine + H(+) = thiamine phosphate + diphosphate [RHEA:22328]

Sub-pathway: thiamine diphosphate from thiamine phosphate
Step 1 of 1: thiamine-phosphate kinase (EC 2.7.4.16). Genes: thiL (ckrop_1206, C4LJE5)
  thiamine phosphate + ATP = thiamine diphosphate + ADP [RHEA:15913]

Not placed at a step:
Member: glycine oxidase (EC 1.4.3.19). Genes: thiO (ckrop_1717, C4LKT3)
  glycine + O2 + H2O = glyoxylate + H2O2 + NH4(+) [RHEA:11532]
Member: phosphomethylpyrimidine synthase (EC 4.1.99.17). Genes: thiC (ckrop_1709, C4LKS5)
  5-amino-1-(5-phospho-beta-D-ribosyl)imidazole + S-adenosyl-L-methionine = 4-amino-2-methyl-5-(phosphooxymethyl)pyrimidine + CO + 5'-deoxyadenosine + formate + L-methionine + 3 H(+) [RHEA:24840]
Member: thiazole synthase (EC 2.8.1.10). Genes: thiG (ckrop_1715, C4LKT1)
  [ThiS sulfur-carrier protein]-C-terminal-Gly-aminoethanethioate + 2-iminoacetate + 1-deoxy-D-xylulose 5-phosphate = [ThiS sulfur-carrier protein]-C-terminal Gly-Gly + 2-[(2R,5Z)-2-carboxy-4-methylthiazol-5(2H)-ylidene]ethyl phosphate + 2 H2O + H(+) [RHEA:26297]
